L-histidine biosynthesis in Pseudarthrobacter sulfonivorans

Class: Amino-acid biosynthesis. Proteins placed by automatic annotation (unreviewed entries).

Sub-pathway: L-histidine from 5-phospho-alpha-D-ribose 1-diphosphate
Step 1 of 9: ATP phosphoribosyltransferase (EC 2.4.2.17). Genes: hisG (AU252_01970, A0A0U3P7A3)
  1-(5-phospho-beta-D-ribosyl)-ATP + diphosphate = 5-phospho-alpha-D-ribose 1-diphosphate + ATP [RHEA:18473]
Step 2 of 9: phosphoribosyl-ATP diphosphatase (EC 3.6.1.31). Genes: hisE (AU252_01975, A0A0U3QIG9)
  1-(5-phospho-beta-D-ribosyl)-ATP + H2O = 1-(5-phospho-beta-D-ribosyl)-5'-AMP + diphosphate + H(+) [RHEA:22828]
Step 3 of 9: phosphoribosyl-AMP cyclohydrolase (EC 3.5.4.19); phosphoribosyl-ATP diphosphatase (EC 3.6.1.31). Genes: hisI (AU252_01955, A0A0U3R4E7)
  1-(5-phospho-beta-D-ribosyl)-5'-AMP + H2O = 1-(5-phospho-beta-D-ribosyl)-5-[(5-phospho-beta-D-ribosylamino)methylideneamino]imidazole-4-carboxamide [RHEA:20049]
  1-(5-phospho-beta-D-ribosyl)-ATP + H2O = 1-(5-phospho-beta-D-ribosyl)-5'-AMP + diphosphate + H(+) [RHEA:22828]
Step 4 of 9: 1-(5-phosphoribosyl)-5-[(5-phosphoribosylamino)methylideneamino]imidazole-4-carboxamide isomerase (EC 5.3.1.16). Genes: hisA (AU252_03030, A0A0U3Q0Y2)
  1-(5-phospho-beta-D-ribosyl)-5-[(5-phospho-beta-D-ribosylamino)methylideneamino]imidazole-4-carboxamide = 5-[(5-phospho-1-deoxy-D-ribulos-1-ylimino)methylamino]-1-(5-phospho-beta-D-ribosyl)imidazole-4-carboxamide [RHEA:15469]
Step 5 of 9: imidazole glycerol-phosphate synthase (EC 4.3.2.10). Genes: hisF (AU252_01965, A0A0U2X7U5)
  5-[(5-phospho-1-deoxy-D-ribulos-1-ylimino)methylamino]-1-(5-phospho-beta-D-ribosyl)imidazole-4-carboxamide + L-glutamine = D-erythro-1-(imidazol-4-yl)glycerol 3-phosphate + 5-amino-1-(5-phospho-beta-D-ribosyl)imidazole-4-carboxamide + L-glutamate + H(+) [RHEA:24793]
Step 5 of 9: imidazole glycerol-phosphate synthase (EC 4.3.2.10); glutaminase (EC 3.5.1.2). Genes: hisH (AU252_03035, A0A0U3NTW1)
  5-[(5-phospho-1-deoxy-D-ribulos-1-ylimino)methylamino]-1-(5-phospho-beta-D-ribosyl)imidazole-4-carboxamide + L-glutamine = D-erythro-1-(imidazol-4-yl)glycerol 3-phosphate + 5-amino-1-(5-phospho-beta-D-ribosyl)imidazole-4-carboxamide + L-glutamate + H(+) [RHEA:24793]
  L-glutamine + H2O = L-glutamate + NH4(+) [RHEA:15889]
Step 6 of 9: imidazoleglycerol-phosphate dehydratase (EC 4.2.1.19). Genes: hisB (AU252_03040, A0A0U3REK4)
  D-erythro-1-(imidazol-4-yl)glycerol 3-phosphate = 3-(imidazol-4-yl)-2-oxopropyl phosphate + H2O [RHEA:11040]
Step 7 of 9: histidinol-phosphate transaminase (EC 2.6.1.9). Genes: hisC (AU252_03045, A0A0U3P4M9)
  L-histidinol phosphate + 2-oxoglutarate = 3-(imidazol-4-yl)-2-oxopropyl phosphate + L-glutamate [RHEA:23744]
Step 8 of 9: histidinol-phosphatase (EC 3.1.3.15). Genes: AU252_18490 (A0A0U3PEW3)
  L-histidinol phosphate + H2O = L-histidinol + phosphate [RHEA:14465]
Step 9 of 9: histidinol dehydrogenase (EC 1.1.1.23). Genes: hisD (AU252_02440, A0A0U3GLU7)
  L-histidinol + 2 NAD(+) + H2O = L-histidine + 2 NADH + 3 H(+) [RHEA:20641]
